ADP-L-glycero-beta-D-manno-heptose biosynthesis in Fontimonas thermophila

Class: Nucleotide-sugar biosynthesis. Proteins placed by automatic annotation (unreviewed entries).

Sub-pathway: ADP-L-glycero-beta-D-manno-heptose from D-glycero-beta-D-manno-heptose 7-phosphate
Step 1 of 4: D-glycero-beta-D-manno-heptose-7-phosphate kinase (EC 2.7.1.167); D-glycero-beta-D-manno-heptose 1-phosphate adenylyltransferase (EC 2.7.7.70). Genes: hldE (SAMN04488120_10580, A0A1I2J538)
  D-glycero-beta-D-manno-heptose 7-phosphate + ATP = D-glycero-beta-D-manno-heptose 1,7-bisphosphate + ADP + H(+) [RHEA:27473]
  D-glycero-beta-D-manno-heptose 1-phosphate + ATP + H(+) = ADP-D-glycero-beta-D-manno-heptose + diphosphate [RHEA:27465]
